GDP-alpha-D-mannose biosynthesis in Gleimia coleocanis DSM 15436

Class: Nucleotide-sugar biosynthesis. Proteins placed by automatic annotation (unreviewed entries).

Other members. Genes: HMPREF0044_1401 (C0W1W1)
